7,8-dihydroneopterin triphosphate biosynthesis in Mycobacterium florentinum

Class: Cofactor biosynthesis. Proteins placed by automatic annotation (unreviewed entries).

Sub-pathway: 7,8-dihydroneopterin triphosphate from GTP
Step 1 of 1: GTP cyclohydrolase I (EC 3.5.4.16). Genes: folE (AWC05_26190, A0A1X1U2R3)
  GTP + H2O = 7,8-dihydroneopterin 3'-triphosphate + formate + H(+) [RHEA:17473]
